Carbohydrates and related molecules in Bauldia litoralis ATCC 35022
Subsystem of EMBL GEMs Bauldia litoralis ATCC 35022, a genome-scale metabolic model of Bauldia litoralis ATCC 35022. It holds 10 reactions and 6 genes.
The model file names no subsystems; reactions are grouped by the subsystem or pathway that their identifiers have in BiGG, VMH, KEGG or MetaCyc, so a group may be only a fragment of its pathway.

1. Aldehyde dehydrogenase  propanal  NAD
   H2O + NAD+ + Propanal → 2 H+ + NADH + Propionate (n-C3:0)  (cytosol)
   Genes: WP_090874811.1

2. Aldehyde dehydrogenase  aminoacetaldehyde  NAD
   H2O + NAD+ + Aminoacetaldehyde → Glycine + H+ + NADH  (cytosol)
   Genes: WP_090874811.1

3. Aldehyde dehydrogenase  hexanal  NAD, EC 1.2.1.3, 1.2.1.36, 1.2.1.48
   H2O + NAD+ + Hexanal → 2 H+ + Hexanoate (n-C6:0) + NADH  (cytosol)
   Genes: WP_090874811.1

4. FORAMD, EC 3.5.1.49
   H2O + Formamide → Formate + Ammonium  (cytosol)
   Genes: WP_090877025.1

5. Galactarate dehydratase, EC 4.2.1.42
   D Galactarate → H2O + 5 Dehydro 4 deoxy D glucarate  (cytosol)
   Genes: WP_090876306.1

6. 5 dehydro 4 deoxyglucarate aldolase, EC 4.1.2.20
   5 Dehydro 4 deoxy D glucarate → Pyruvate + 2 Hydroxy 3 oxopropanoate  (cytosol)

7. 2 hydroxy 3 oxopropionate reductase  NAD, EC 1.1.1, 1.1.1.60
   (R)-Glycerate + NAD+ ⇌ H+ + NADH + 2 Hydroxy 3 oxopropanoate  (cytosol)
   Genes: WP_090876720.1

8. Alpha N arabinofuranosidase
   3 H2O + Alpha L Arabinan → 3 L-Arabinose  (extracellular space)
   Genes: WP_090881039.1

9. Methyl cis aconitase
   2-Methylcitrate ⇌ Methylisocitrate  (cytosol)

10. Tartrate decarboxylase, EC 4.1.1.73
   H+ + L-tartrate → CO2 + (R)-Glycerate  (cytosol)
   Genes: WP_090876165.1